Organism: Palaeococcus pacificus DY20341, genome GCF_000725425.1 (Euryarchaeota); 4 of 8 orthologous groups of one pathway present.

- MET3, Sulfate adenylyltransferase small subunit (COG2046; EC 2.7.7.4): PAP_RS09680 (WP_048165809.1, 379 aa)
  sulfate + ATP + H(+) = adenosine 5'-phosphosulfate + diphosphate
- CysC, Adenylylsulfate kinase (COG0529; EC 2.7.1.25): PAP_RS09695 (WP_048165812.1, 190 aa)
  adenosine 5'-phosphosulfate + ATP = 3'-phosphoadenylyl sulfate + ADP + H(+)
- CysH, Phosphoadenylyl sulfate (PAPS) reductase (COG0175; EC 1.8.4.8): PAP_RS04500 (WP_048164888.1, 628 aa)
  [thioredoxin]-disulfide + sulfite + adenosine 3',5'-bisphosphate + 2 H(+) = [thioredoxin]-dithiol + 3'-phosphoadenylyl sulfate
- CysK, Cysteine synthase (COG0031; EC 2.5.1.47): PAP_RS05845 (WP_048165123.1, 274 aa), PAP_RS08560 (WP_048165612.1, 389 aa)
  O-acetyl-L-serine + hydrogen sulfide = L-cysteine + acetate
Not found in this genome: CysN (COG2895), CysJ (COG0369), CysI (COG0155), CysE (COG1045)

Pathway or system: Cysteine biosynthesis.
